(R,R)-butane-2,3-diol biosynthesis in Pseudolactococcus hodotermopsidis

Class: Polyol metabolism. Proteins placed by automatic annotation (unreviewed entries).

Sub-pathway: (R,R)-butane-2,3-diol from pyruvate
Step 2 of 3: acetolactate decarboxylase (EC 4.1.1.5). Genes: aldB (Hs30E_05530, A0A6A0B9F7)
  (2S)-2-acetolactate + H(+) = (R)-acetoin + CO2 [RHEA:21580]
